MapMan bin: Protein biosynthesis > translation initiation > eIF2A-eIF5B initiator tRNA carrier complex
Species: Capsicum annuum
Database: MapMan bin assignment (PLAZA 5.0)
Identifier: 17.4.3
Parent bin: Protein biosynthesis > translation initiation
Child terms with annotated genes: Protein biosynthesis > translation initiation > eIF2A-eIF5B initiator tRNA carrier complex > component eIF2A (1); Protein biosynthesis > translation initiation > eIF2A-eIF5B initiator tRNA carrier complex > Met-tRNA positioning component eIF5B (1)

Protein biosynthesis > translation initiation > eIF2A-eIF5B initiator tRNA carrier complex > component eIF2A (1):
CAN.G1411.3

Protein biosynthesis > translation initiation > eIF2A-eIF5B initiator tRNA carrier complex > Met-tRNA positioning component eIF5B (1):
CAN.G1025.5
